# beta-Lactam resistance - Arsenophonus endosymbiont of Aphis craccivora
KEGG pathway aed01501
Organism: Arsenophonus endosymbiont of Aphis craccivora (Prokaryotes > Bacteria > Enterobacteria > Arsenophonus)
Genes are placed on KEGG's reference pathway by orthology. The organism may not use every step.
Class: Human Diseases > Drug resistance: antimicrobial

The beta-lactam antibiotics are the most widely used group of antibiotics, which exert their effect by interfering with the structural crosslinking of peptidoglycans in bacterial cell walls. Over the past decades, a rapid increase in the number of beta-lactam-resistant clinical isolates is observed. Bacterial resistance to beta-lactam antibiotics can be achieved by any of the following strategies: producing inactivating enzymes called beta-lactamases, altering the beta-lactam targets of penicillin-binding proteins (PBPs), reducing transport of beta-lactams into the periplasmic space via changes in porins, and using the mechanisms for exclusion of beta-lactams by way of efflux pumps. Resistance may result from intrinsic properties of organisms, through gene mutations, and through plasmid- and transposon-specified genes.

Interactions and regulation (reference wiring, genes placed by orthology)
Key: -> activation, -| inhibition, => induced expression, =| repressed expression, --- binding, -+- dissociation, ..> indirect effect, -/- lost interaction, ... state change.
E3U36_01130 [ompF]/E3U36_04825 [ompF] -> beta-Lactam antibiotics
beta-Lactam antibiotics -| mrdA; ftsI; the complex of E3U36_09940 [acrB] + E3U36_09935 [acrA] + tolC

Genes
E3U36_01130: porin [K09476]
E3U36_04825: porin [K09476]
E3U36_09935: efflux RND transporter periplasmic adaptor subunit [K03585]
E3U36_09940: efflux RND transporter permease subunit [K18138]
tolC (E3U36_08445): outer membrane channel protein TolC [K12340]
mrdA (E3U36_00240): peptidoglycan DD-transpeptidase MrdA [K05515; EC 3.4.16.4]
ftsI (E3U36_00395): peptidoglycan glycosyltransferase FtsI [K03587; EC 3.4.16.4]
